# DNA damage response > homologous recombination repair (HR) > exonuclease (EXO1)

Organism: Oryza sativa ssp. indica
Source: MapMan bin assignment (PLAZA 5.0)

Genes assigned to this bin (1):
- OsR498G0102091700.01

Identifier: 14.3.4
Parent bin: DNA damage response > homologous recombination repair (HR)
